Isoleucine, leucine, valine biosynthesis in Pseudodesulfovibrio aespoeensis Aspo-2

Genome GCF_000176915.2 (Thermodesulfobacteriota); 9 of 11 orthologous groups present.

- IlvB, Acetolactate synthase large subunit (COG0028; EC 2.2.1.6): DAES_RS08515 (WP_013514624.1, 557 aa), DAES_RS08905 (WP_013514703.1, 563 aa)
- IlvH, Acetolactate synthase small subunit (COG0440; EC 2.2.1.6): DAES_RS00210 (WP_013513008.1, 159 aa), DAES_RS08510 (WP_013514623.1, 92 aa), DAES_RS08900 (WP_041271396.1, 165 aa)
- IlvC, Ketol-acid reductoisomerase (COG0059; EC 1.1.1.86): DAES_RS08895 (WP_013514701.1, 329 aa)
- IlvD, Dihydroxyacid dehydratase (COG0129; EC 4.2.1.9): DAES_RS04100 (WP_013513772.1, 553 aa)
- LeuA, Isopropylmalate synthase (COG0119; EC 2.3.3.13): DAES_RS05100 (WP_013513967.1, 377 aa), DAES_RS08755 (WP_013514672.1, 534 aa), DAES_RS09625 (WP_013514835.1, 511 aa)
- LeuC, 3-isopropylmalate dehydratase large subunit (COG0065; EC 4.2.1.33): DAES_RS09620 (WP_013514834.1, 419 aa)
- LeuD, 3-isopropylmalate dehydratase small subunit (COG0066; EC 4.2.1.33): DAES_RS09615 (WP_013514833.1, 163 aa)
- IlvE, Branched-chain amino acid aminotransferase (COG0115; EC 2.6.1.42): DAES_RS06610 (WP_013514259.1, 313 aa), DAES_RS07255 (WP_013514385.1, 307 aa), DAES_RS16635 (WP_013516205.1, 256 aa)
- AspB, Alanine aminotransferase (COG0436; EC 2.6.1.2): DAES_RS01345 (WP_013513238.1, 589 aa), DAES_RS03415 (WP_013513636.1, 396 aa), DAES_RS03770 (WP_236608455.1, 382 aa), DAES_RS07250 (WP_013514384.1, 403 aa), DAES_RS07790 (WP_013514492.1, 388 aa), DAES_RS12490 (WP_013515392.1, 391 aa), DAES_RS15545 (WP_013515993.1, 390 aa)
Not found in this genome: IlvA (COG1171), TyrB (COG1448)
